Pathway: Phenylalanine metabolism - Brevundimonas albigilva
KEGG pathway balb00360
Organism: Brevundimonas albigilva (Prokaryotes > Bacteria > Alphaproteobacteria > Brevundimonas)
Derived from the reference map by orthology, which does not show that the pathway is active here.
Class: Metabolism > Amino acid metabolism

## Reactions
* trans-Cinnamate => cis-3-(3-Carboxyethenyl)-3,5-cyclohexadiene-1,2-diol. trans-Cinnamate + Oxygen + NADH + H+ <=> cis-3-(3-Carboxyethenyl)-3,5-cyclohexadiene-1,2-diol + NAD+ (R06783, EC 1.14.12.19). Catalysed by 3-phenylpropionate/trans-cinnamate dioxygenase ferredoxin reductase component: M8231_10470.
* 2-(1,2-Epoxy-1,2-dihydrophenyl)acetyl-CoA <=> 2-Oxepin-2(3H)-ylideneacetyl-CoA (R09837, EC 5.3.3.18). Catalysed by 2-(1,2-epoxy-1,2-dihydrophenyl)acetyl-CoA isomerase: M8231_12960.
* 3-Oxo-5,6-dehydrosuberyl-CoA => 5-Carboxy-2-pentenoyl-CoA. 3-Oxo-5,6-dehydrosuberyl-CoA + CoA <=> 5-Carboxy-2-pentenoyl-CoA + Acetyl-CoA (R09839, EC 2.3.1.223). Catalysed by 2-(1,2-epoxy-1,2-dihydrophenyl)acetyl-CoA isomerase: M8231_12960.
* (3S)-3-Hydroxyadipyl-CoA => 3-Oxoadipyl-CoA. (3S)-3-Hydroxyadipyl-CoA + NAD+ <=> 3-Oxoadipyl-CoA + NADH + H+ (R06941, EC 1.1.1.157). Catalysed by 3-hydroxybutyryl-CoA dehydrogenase: M8231_00840.
* Phenylpropanoate => cis-3-(Carboxy-ethyl)-3,5-cyclo-hexadiene-1,2-diol. Phenylpropanoate + Oxygen + NADH + H+ <=> cis-3-(Carboxy-ethyl)-3,5-cyclo-hexadiene-1,2-diol + NAD+ (R06782, EC 1.14.12.19). Catalysed by 3-phenylpropionate/trans-cinnamate dioxygenase ferredoxin reductase component: M8231_10470.
* Phenylpyruvate <=> L-Phenylalanine. L-Phenylalanine + 2-Oxoglutarate <=> Phenylpyruvate + L-Glutamate (R00694, EC 2.6.1.1, 2.6.1.9). Catalysed by aspartate aminotransferase: M8231_06505; histidinol-phosphate aminotransferase: hisC (M8231_12875).
* Phenylpyruvate => 2-Hydroxyphenylacetate. Phenylpyruvate + Oxygen <=> 2-Hydroxyphenylacetate + CO2 (R01372, EC 1.13.11.27). Catalysed by 4-hydroxyphenylpyruvate dioxygenase: hppD (M8231_00340).
* D-Phenylalanine <=> Phenylpyruvate. D-Phenylalanine + 2-Oxoglutarate <=> Phenylpyruvate + D-Glutamate (R01582, EC 2.6.1.21). Catalysed by D-alanine transaminase: M8231_07880.
* 2-Phenylacetamide => Phenylacetic acid. 2-Phenylacetamide + H2O <=> Phenylacetic acid + Ammonia (R02540, EC 3.5.1.4). Catalysed by amidase: M8231_09495.
* L-Phenylalanine => 2-Phenylacetamide. L-Phenylalanine + Oxygen <=> 2-Phenylacetamide + CO2 (R00698, EC 1.11.1.21). Catalysed by catalase-peroxidase: katG (M8231_02610).
* Phenethylamine <=> Phenylacetaldehyde. Phenethylamine + Oxygen + H2O <=> Phenylacetaldehyde + Ammonia + Hydrogen peroxide (R02613, EC 1.4.3.4). Catalysed by monoamine oxidase: M8231_13560.
* L-Phenylalanine => L-Tyrosine. Tetrahydrobiopterin + L-Phenylalanine + Oxygen <=> Dihydrobiopterin + L-Tyrosine + H2O (R01795, EC 1.14.16.1). Catalysed by phenylalanine-4-hydroxylase: phhA (M8231_02605).
